EMBL GEMs Hespellia stercorisuis DSM 15480: genome-scale metabolic model of Hespellia stercorisuis DSM 15480
Built automatically with CarveMe from the RefSeq genome (Machado et al. 2018, PMID 30192979).

The model has 1233 reactions, 918 metabolites and 689 genes. Metabolites by compartment: cytosol 662, extracellular space 136, periplasm 120.
The model file names no subsystems; reactions are grouped by the subsystem or pathway that their identifiers have in BiGG, VMH, KEGG or MetaCyc, so a group may be only a fragment of its pathway.

Subsystems (reactions, genes):
- Exchange and demand reactions: 139, 0
- Glycerophospholipid metabolism: 101, 17
- Cell Envelope Biosynthesis: 98, 36
- Cofactor and Prosthetic Group Biosynthesis: 91, 70
- Transport, Inner Membrane: 88, 51
- Nucleotide Salvage Pathway: 87, 61
- Alternate Carbon Metabolism: 85, 88
- Transport: 84, 94
- Transport, Outer Membrane Porin: 35, 1
- Transport, extracellular: 31, 29
- Inorganic Ion Transport and Metabolism: 27, 19
- Arginine and proline metabolism: 24, 19
- Purine and Pyrimidine Biosynthesis: 22, 22
- Tyrosine, Tryptophan, and Phenylalanine Metabolism: 22, 26
- Glycolysis / Gluconeogenesis: 19, 36
- Valine, leucine, and isoleucine metabolism: 15, 12
- Methionine Metabolism: 14, 14
- Folate Metabolism: 14, 19
- Reactions with no subsystem: 12, 12
- Threonine and Lysine Metabolism: 12, 15
- Pyruvate metabolism: 10, 10
- Pentose phosphate pathway: 10, 15
- Histidine metabolism: 9, 11
- Citric Acid Cycle: 8, 10
- Cysteine Metabolism: 8, 7
- Glycine and Serine Metabolism: 8, 12
- Alanine and Aspartate Metabolism: 7, 7
- Carbohydrates and related molecules: 7, 3
- Energy Metabolism: 7, 10
- 4 hydroxyphenylacetate catabolism: 6, 3
- Membrane Lipid Metabolism: 6, 4
- Murein Recycling: 5, 3
- Amino acids and related molecules: 5, 4
- Vitamins and Cofactor Biosynthesis: 5, 3
- Anaplerotic Reactions: 5, 4
- Amino Acid Metabolism: 4, 6
- Methylglyoxal Metabolism: 4, 6
- Pyrimidine metabolism: 4, 4
- Fatty Acid Metabolism: 4, 0
- Transport, Outer Membrane: 4, 1
- Lipopolysaccharide Biosynthesis / Recycling: 4, 0
- Lysine biosynthesis: 3, 3
- Nucleotide Metabolism: 3, 3
- Glycerolipid metabolism: 3, 5
- Galactose metabolism: 3, 2
- Glutamate metabolism: 3, 5
- Glycine, serine, alanine, and threonine metabolism: 3, 4
- Murein Biosynthesis: 3, 5
- Aromatic Acid Breakdown: 2, 1
- Thiamine metabolism: 2, 1
- Tryptophan metabolism: 2, 4
- Aromatic Compound degradation: 2, 0
- Glycine, serine and threonine metabolism: 2, 7
- Starch and sucrose metabolism: 2, 3
- Butanoate metabolism: 2, 1
- Oxidative Phosphorylation: 2, 3
- Folate biosynthesis: 2, 2
- Riboflavin metabolism: 2, 2
- Polyprenyl Metabolism: 2, 1
- Fructose and mannose metabolism: 2, 6
- Central Metabolism: 2, 2
- NAD Metabolism: 2, 2
- Biomass and maintenance functions: 2, 4
- Gluconeogenesis: 2, 1
- Respiration: 2, 3
- Nucleotides and nucleic acids: 2, 1
- Nucleotides: 1, 1
- Phenylalanine, tyrosine and tryptophan biosynthesis: 1, 2
- Nitrogen metabolism: 1, 1
- Cellulose Metabolism: 1, 0
- Other Amino Acid Metabolism: 1, 1
- Fatty acid activation: 1, 0
- Phosphate and sulfur: 1, 0
- Membrane bioenergetics: 1, 1
- One carbon pool by folate: 1, 1
- Glyoxylate Metabolism: 1, 1
- Calvin cycle/Pentose phosphate pathway: 1, 0
- Channel-type facilitator: 1, 5
- Nicotinate and nicotinamide metabolism: 1, 1
- Nitrite metabolism: 1, 1
- Tyrosine metabolism: 1, 1
- Sulfur metabolism: 1, 0
- TCA cycle: 1, 2
- Propanoate metabolism: 1, 1
- Pyridoxine Metabolism: 1, 0
- Raffinose Metabolism: 1, 3
- Alternate Carbon source: 1, 2
- Secondary transporters: 1, 1
- Glyoxylate and dicarboxylate metabolism: 1, 1
- SUCC transport: 1, 1
- Lipopolysaccharide biosynthesis: 1, 1
- Transport, ABC system: 1, 5

Biomass reaction Biomass reaction: 0.000215957 10-Formyltetrahydrofolate + 0.497466 L-Alanine + 0.000215957 S-Adenosyl-L-methionine + 0.286451 L-Arginine + 0.233442 L-Asparagine + 0.233442 L-Aspartate + 52.4155 ATP + 0.00504062 Calcium + 0.00504062 Chloride + 0.000557809 Coenzyme A + 9.68419e-05 Co2+ + 0.129292 CTP + 0.000686609 Cu2+ + 0.0886878 L-Cysteine + 0.0253397 DATP + 0.0261638 DCTP + 0.0261638 DGTP + 0.0253397 DTTP + 0.000215957 Flavin adenine dinucleotide oxidized + 0.00650293 Fe2+ + 0.00756142 Fe3+ + 0.254849 L-Glutamine + 0.254849 L-Glutamate + 0.59329 Glycine + 0.208303 GTP + 47.0666 H2O + 0.0917461 L-Histidine + 0.281354 L-Isoleucine + 0.189029 Potassium + 0.436303 L-Leucine + 0.332324 L-Lysine + 0.148832 L-Methionine + 0.00840103 Magnesium + 0.000215957 5,10-Methylenetetrahydrofolate + 0.000669178 Mn2+ + 9.68419e-05 Menaquinol 8 + 0.00177318 Nicotinamide adenine dinucleotide + 0.000432883 Nicotinamide adenine dinucleotide phosphate + 0.179414 L-Phenylalanine + 0.214074 L-Proline + 0.000215957 Pyridoxal 5'-phosphate + 0.000215957 Riboflavin + 0.208977 L-Serine + 0.004201 Sulfate + 0.000215957 5,6,7,8-Tetrahydrofolate + 0.000215957 Thiamine diphosphate + 0.245675 L-Threonine + 0.0550478 L-Tryptophan + 0.133541 L-Tyrosine + 0.0968419 Undecaprenyl-diphospho-N-acetylmuramoyl-(N-acetylglucosamine)-L-ala-D-glu-meso-2,6-diaminopimeloyl-D-ala-D-ala + 0.139553 UTP + 0.409798 L-Valine + 0.000330231 Zinc => 52.2462 ADP + 52.2462 H+ + 52.242 Phosphate + 0.749462 Diphosphate